# Araha.1192s0011 targets

Organism: Arabidopsis halleri
Source: PlantRegMap
Method: promoter scan with the factor's binding motif, no further support

Genes with the motif in their promoter (380):
Araha.0018s0029, Araha.0173s0006, Araha.0368s0013, Araha.0374s0005, Araha.0386s0002, Araha.0408s0005, Araha.0420s0003, Araha.0490s0003, Araha.0503s0005, Araha.0525s0004, Araha.0525s0005, Araha.0550s0007, Araha.0550s0008, Araha.0569s0004, Araha.0632s0013, Araha.0632s0031, Araha.0650s0017, Araha.0863s0012, Araha.0881s0011, Araha.0937s0004, Araha.10071s0001, Araha.10136s0005, Araha.10230s0008, Araha.10246s0004, Araha.10415s0003,
Araha.10584s0001, Araha.10683s0005, Araha.10867s0001, Araha.11010s0007, Araha.11074s0001, Araha.11355s0002, Araha.11372s0002, Araha.1138s0005, Araha.1138s0006, Araha.11492s0002, Araha.11584s0001, Araha.1159s0009, Araha.1164s0002, Araha.11660s0006, Araha.11699s0001, Araha.11756s0008, Araha.11756s0202, Araha.11756s0236, Araha.11756s0359, Araha.1252s0017, Araha.12544s0005, Araha.1261s0008, Araha.12666s0020, Araha.12691s0002, Araha.12691s0004,
Araha.1276s0002, Araha.12776s0004, Araha.12798s0021, Araha.12834s0002, Araha.12834s0003, Araha.12850s0001, Araha.12970s0004, Araha.12988s0014, Araha.1304s0009, Araha.1304s0010, Araha.13184s0003, Araha.13488s0001, Araha.13696s0005, Araha.13863s0001, Araha.1389s0001, Araha.13948s0003, Araha.1407s0035, Araha.1407s0036, Araha.1408s0001, Araha.14221s0001, Araha.14227s0011, Araha.1435s0006, Araha.14366s0007, Araha.14376s0008, Araha.14380s0001,
Araha.14871s0002, Araha.14911s0002, Araha.14911s0003, Araha.1503s0014, Araha.15091s0004, Araha.15353s0003, Araha.15395s0001, Araha.15540s0002, Araha.15624s0009, Araha.15627s0016, Araha.15691s0002, Araha.15702s0002, Araha.15784s0001, Araha.15891s0003, Araha.16057s0004, Araha.1615s0003, Araha.16313s0004, Araha.1635s0008, Araha.16400s0011, Araha.1654s0002, Araha.1654s0005, Araha.1657s0017, Araha.16626s0001, Araha.16626s0002, Araha.16776s0002,
Araha.17083s0005, Araha.17461s0010, Araha.17470s0003, Araha.17470s0004, Araha.17735s0001, Araha.17785s0001, Araha.18075s0006, Araha.18319s0003, Araha.18361s0001, Araha.18435s0001, Araha.18479s0017, Araha.18696s0007, Araha.18829s0001, Araha.18845s0001, Araha.18846s0005, Araha.1895s0001, Araha.19066s0002, Araha.1906s0002, Araha.1906s0011, Araha.1918s0012, Araha.1918s0013, Araha.1947s0007, Araha.19506s0001, Araha.2017s0005, Araha.20765s0002,
Araha.20846s0010, Araha.2084s0007, Araha.21010s0012, Araha.2112s0002, Araha.21305s0009, Araha.2138s0008, Araha.21581s0002, Araha.2163s0006, Araha.21828s0001, Araha.21908s0006, Araha.22000s0004, Araha.22287s0007, Araha.22349s0002, Araha.2250s0002, Araha.22789s0001, Araha.22879s0001, Araha.2296s0008, Araha.2296s0014, Araha.23024s0001, Araha.23363s0008, Araha.23532s0001, Araha.23701s0003, Araha.24293s0001, Araha.2471s0013, Araha.2471s0015,
Araha.2474s0028, Araha.24789s0008, Araha.24820s0002, Araha.24867s0012, Araha.2490s0016, Araha.2490s0017, Araha.2504s0013, Araha.25099s0007, Araha.25299s0009, Araha.25362s0001, Araha.2541s0012, Araha.2541s0013, Araha.25676s0014, Araha.2584s0009, Araha.2584s0014, Araha.2597s0018, Araha.2611s0005, Araha.26183s0001, Araha.26186s0005, Araha.2637s0023, Araha.26987s0004, Araha.2717s0007, Araha.27186s0001, Araha.27426s0002, Araha.27544s0006,
Araha.2756s0003, Araha.27578s0001, Araha.2763s0001, Araha.27996s0004, Araha.27996s0005, Araha.2817s0002, Araha.2822s0003, Araha.28457s0002, Araha.28706s0003, Araha.28819s0002, Araha.29100s0003, Araha.29128s0005, Araha.29206s0001, Araha.29452s0002, Araha.29780s0001, Araha.30022s0002, Araha.30022s0003, Araha.3012s0004, Araha.3034s0028, Araha.30351s0003, Araha.30457s0001, Araha.30517s0001, Araha.30813s0001, Araha.30867s0002, Araha.30867s0004,
Araha.3091s0002, Araha.3093s0026, Araha.3105s0004, Araha.3105s0047, Araha.31136s0005, Araha.31673s0018, Araha.31765s0001, Araha.3179s0010, Araha.31973s0002, Araha.3226s0002, Araha.3271s0005, Araha.3282s0008, Araha.3284s0008, Araha.3287s0016, Araha.3287s0017, Araha.33151s0001, Araha.3362s0014, Araha.3362s0032, Araha.33728s0002, Araha.3405s0003, Araha.3425s0002, Araha.34499s0001, Araha.3451s0014, Araha.34620s0001, Araha.3499s0005,
Araha.3515s0001, Araha.35362s0002, Araha.35580s0002, Araha.3595s0002, Araha.3596s0005, Araha.35975s0002, Araha.35975s0004, Araha.36079s0001, Araha.36079s0003, Araha.36101s0002, Araha.3612s0001, Araha.36759s0001, Araha.37102s0001, Araha.37122s0001, Araha.37254s0001, Araha.37462s0002, Araha.3772s0001, Araha.37877s0001, Araha.38299s0002, Araha.3842s0004, Araha.38516s0001, Araha.38650s0008, Araha.3868s0013, Araha.39191s0001, Araha.39649s0001,
Araha.4027s0008, Araha.4041s0001, Araha.40563s0001, Araha.40655s0001, Araha.41031s0001, Araha.4168s0013, Araha.41697s0001, Araha.4249s0002, Araha.4249s0018, Araha.42531s0001, Araha.4260s0002, Araha.4285s0006, Araha.43003s0003, Araha.43826s0001, Araha.43826s0002, Araha.43842s0001, Araha.43982s0002, Araha.4425s0028, Araha.4507s0006, Araha.4508s0001, Araha.45289s0002, Araha.4531s0020, Araha.4538s0001, Araha.45621s0001, Araha.4706s0028,
Araha.4706s0029, Araha.4747s0010, Araha.4747s0016, Araha.47829s0001, Araha.47979s0001, Araha.4802s0004, Araha.48111s0001, Araha.4830s0002, Araha.48377s0001, Araha.4860s0015, Araha.4860s0016, Araha.4866s0001, Araha.4881s0008, Araha.5002s0003, Araha.5007s0006, Araha.5007s0007, Araha.50307s0002, Araha.5052s0006, Araha.50740s0001, Araha.50900s0001, Araha.5131s0009, Araha.51484s0001, Araha.5150s0008, Araha.51965s0001, Araha.52381s0001,
Araha.52433s0002, Araha.53526s0001, Araha.5366s0017, Araha.5367s0003, Araha.5389s0001, Araha.5427s0002, Araha.5556s0002, Araha.5597s0010, Araha.5635s0005, Araha.56668s0002, Araha.5702s0001, Araha.57301s0001, Araha.5785s0005, Araha.5856s0002, Araha.5900s0002, Araha.6040s0005, Araha.6061s0004, Araha.61402s0002, Araha.6174s0028, Araha.6317s0001, Araha.6410s0001, Araha.6581s0002, Araha.6605s0007, Araha.6655s0001, Araha.66739s0003,
Araha.66827s0001, Araha.67126s0002, Araha.6729s0005, Araha.6780s0001, Araha.6793s0002, Araha.6793s0003, Araha.6793s0005, Araha.67978s0002, Araha.67978s0003, Araha.6824s0007, Araha.6837s0002, Araha.6837s0004, Araha.69001s0004, Araha.6915s0005, Araha.6928s0004, Araha.69440s0002, Araha.7109s0005, Araha.71256s0001, Araha.72070s0001, Araha.7223s0007, Araha.72494s0001, Araha.7395s0007, Araha.7517s0009, Araha.7614s0002, Araha.7640s0005,
Araha.7683s0002, Araha.7834s0008, Araha.7837s0004, Araha.7837s0008, Araha.7876s0001, Araha.7900s0010, Araha.7989s0003, Araha.8117s0005, Araha.8200s0005, Araha.8306s0016, Araha.8413s0004, Araha.8488s0008, Araha.8490s0005, Araha.8600s0002, Araha.8608s0002, Araha.8636s0003, Araha.8674s0005, Araha.8689s0009, Araha.8789s0003, Araha.8830s0005, Araha.8832s0002, Araha.8967s0001, Araha.9006s0002, Araha.9140s0003, Araha.9140s0004,
Araha.9369s0006, Araha.9474s0006, Araha.9614s0006, Araha.9823s0001, Araha.9875s0001
